Cell cycle organisation > DNA replication > elongation > DNA-tracking platform > PCNA sliding clamp loader complex > component RFC5
Sorghum bicolor, MapMan bin assignment (PLAZA 5.0)

Identifier: 13.2.3.4.2.5
Parent bin: Cell cycle organisation > DNA replication > elongation > DNA-tracking platform > PCNA sliding clamp loader complex

Genes assigned to this bin (1):
- LOC8078394 (replication factor C subunit 3)
